UMP biosynthesis via salvage pathway in Lichenibacterium ramalinae

Class: Pyrimidine metabolism. Proteins placed by automatic annotation (unreviewed entries).

Sub-pathway: UMP from uracil
Step 1 of 1: uracil phosphoribosyltransferase (EC 2.4.2.9). Genes: upp (D3272_22790, A0A4Q2R7Q9)
  UMP + diphosphate = 5-phospho-alpha-D-ribose 1-diphosphate + uracil [RHEA:13017]
